Carbohydrate metabolism > oxidative pentose phosphate pathway > oxidative phase > 6-phosphogluconate dehydrogenase
Aegilops tauschii, MapMan bin assignment (PLAZA 5.0)

Identifier: 3.9.1.3
Parent bin: Carbohydrate metabolism > oxidative pentose phosphate pathway > oxidative phase

Genes assigned to this bin (2):
- AET1Gv20864300
- AET7Gv20073300
